L-serine biosynthesis in Muricoccus roseus

Class: Amino-acid biosynthesis. Proteins placed by automatic annotation (unreviewed entries).

Sub-pathway: L-serine from 3-phospho-D-glycerate
Step 1 of 3: phosphoglycerate dehydrogenase (EC 1.1.1.95); 2-oxoglutarate reductase (EC 1.1.1.399). Genes: SAMN02745194_04172 (A0A1M6PPM0)
  (2R)-3-phosphoglycerate + NAD(+) = 3-phosphooxypyruvate + NADH + H(+) [RHEA:12641]
  (R)-2-hydroxyglutarate + NAD(+) = 2-oxoglutarate + NADH + H(+) [RHEA:49612]
Step 2 of 3: phosphoserine transaminase (EC 2.6.1.52). Genes: SAMN02745194_02771 (A0A1M6K070)
  O-phospho-L-serine + 2-oxoglutarate = 3-phosphooxypyruvate + L-glutamate [RHEA:14329]
Step 3 of 3: phosphoserine phosphatase (EC 3.1.3.3). Genes: SAMN02745194_04497 (A0A1M6QSH7)
  O-phospho-D-serine + H2O = D-serine + phosphate [RHEA:24873]
  O-phospho-L-serine + H2O = L-serine + phosphate [RHEA:21208]
